# Glycerophospholipid metabolism - Brassica oleracea (wild cabbage)
KEGG pathway boe00564
Organism: Brassica oleracea (wild cabbage) (Eukaryotes > Plants > Eudicots > Mustard family)
Genes are placed on KEGG's reference pathway by orthology. The organism may not use every step.
Class: Metabolism > Lipid metabolism

Phosphatidylethanolamine (PE) biosynthesis, ethanolamine => PE (module M00092, complete in this genome):
1. Ethanolamine => Ethanolamine phosphate. ATP + Ethanolamine <=> ADP + Ethanolamine phosphate (R01468, EC 2.7.1.82). Catalysed by ethanolamine kinase: 106337499; choline/ethanolamine kinase: 106296480, 106296557, 106299882, 106318657.
2. Ethanolamine phosphate => CDP-ethanolamine. CTP + Ethanolamine phosphate <=> Diphosphate + CDP-ethanolamine (R02038, EC 2.7.7.14). Catalysed by ethanolamine-phosphate cytidylyltransferase: 106335945, 106337385, 106342994.
3. CDP-ethanolamine => Phosphatidylethanolamine. CDP-ethanolamine + 1,2-Diacyl-sn-glycerol <=> CMP + Phosphatidylethanolamine (R02057, EC 2.7.8.1). Catalysed by ethanolaminephosphotransferase: 106294824, 106301483, 106309503, 106324770.

Phosphatidylcholine (PC) biosynthesis, choline => PC (module M00090, partly present):
1. Choline => Choline phosphate. ATP + Choline <=> ADP + Choline phosphate (R01021, EC 2.7.1.32). Catalysed by choline/ethanolamine kinase: 106296480, 106296557, 106299882, 106318657.
2. Choline phosphate => CDP-choline. CTP + Choline phosphate <=> Diphosphate + CDP-choline (R01890, EC 2.7.7.15). Catalysed by choline-phosphate cytidylyltransferase: 106299351, 106309681, 106328644, 106336594, 106341591.
3. CDP-choline => Phosphatidylcholine. Reaction R01321. No gene is listed for this step.

Phosphatidylethanolamine (PE) biosynthesis, PA => PS => PE (module M00093, partly present):
1. Phosphatidate => CDP-diacylglycerol. CTP + Phosphatidate <=> Diphosphate + CDP-diacylglycerol (R01799, EC 2.7.7.41). Catalysed by phosphatidate cytidylyltransferase: 106303726, 106310053, 106312068, 106312982, 106336374, 106337172.
2. CDP-diacylglycerol => Phosphatidylserine. Reaction R01800. No gene is listed for this step.
3. Phosphatidylserine => Phosphatidylethanolamine. Phosphatidylserine <=> Phosphatidylethanolamine + CO2 (R02055, EC 4.1.1.65). Catalysed by phosphatidylserine decarboxylase: 106308792.

Further reactions:
Phosphatidyl-N-methylethanolamine => Phosphatidyl-N-dimethylethanolamine. S-Adenosyl-L-methionine + Phosphatidyl-N-methylethanolamine <=> S-Adenosyl-L-homocysteine + Phosphatidyl-N-dimethylethanolamine (R03424, EC 2.1.1.71). Catalysed by phosphatidyl-N-methylethanolamine N-methyltransferase: 106327895.
Phosphatidyl-N-dimethylethanolamine => Phosphatidylcholine. S-Adenosyl-L-methionine + Phosphatidyl-N-dimethylethanolamine <=> S-Adenosyl-L-homocysteine + Phosphatidylcholine (R01320, EC 2.1.1.71). Catalysed by phosphatidyl-N-methylethanolamine N-methyltransferase: 106327895.
Phosphatidylcholine => Phosphatidate. Phosphatidylcholine + H2O <=> Phosphatidate + Choline (R01310, EC 3.1.4.4). Catalysed by phospholipase D1/2: 106294863, 106294909, 106295624, 106299943, 106300082, 106302179, 106306155, 106310131, 106316674, 106318460, 106322994, 106327129, 106330044, 106331273, 106331279, 106332309, 106335253, 106336076, 106336077; phospholipase D3/4: 106304967.
Phosphatidate => 1,2-Diacyl-sn-glycerol. Phosphatidate + H2O <=> 1,2-Diacyl-sn-glycerol + Orthophosphate (R02239, EC 3.1.3.4). Catalysed by phosphatidate phosphatase LPIN: 106295751, 106319149, 106319175, 106342722; diacylglycerol diphosphate phosphatase / phosphatidate phosphatase: 106293935, 106295551, 106301944, 106309549, 106313039, 106331854.
1,2-Diacyl-sn-glycerol => Phosphatidate. ATP + 1,2-Diacyl-sn-glycerol <=> ADP + Phosphatidate (R02240, EC 2.7.1.107). Catalysed by diacylglycerol kinase (ATP): 106301187, 106303411, 106311809, 106315630, 106319005, 106319201, 106322830, 106327426, 106327427, 106328809, 106329392, 106336514.
Phosphatidylcholine => Choline phosphate + 1,2-Diacyl-sn-glycerol. Phosphatidylcholine + H2O <=> 1,2-Diacyl-sn-glycerol + Choline phosphate (R01312, EC 3.1.4.3). Catalysed by phospholipase C: 106293041, 106295442, 106308215, 106315255, 106337025.
Phosphatidylcholine => 1-Acyl-sn-glycero-3-phosphocholine. Phosphatidylcholine + H2O <=> 1-Acyl-sn-glycero-3-phosphocholine + Fatty acid (R01315, EC 3.1.1.4). Catalysed by secretory phospholipase A2: 106319652; TAG lipase / steryl ester hydrolase / phospholipase A2 / LPA acyltransferase: 106299119, 106318006, 106320614, 106327147.
1-Acyl-sn-glycero-3-phosphocholine => Phosphatidylcholine. Acyl-CoA + 1-Acyl-sn-glycero-3-phosphocholine <=> CoA + Phosphatidylcholine (R01318, EC 2.3.1.23). Catalysed by lysophosphatidylcholine acyltransferase / lyso-PAF acetyltransferase: 106299610, 106300358, 106328546, 106336844; lysophospholipid acyltransferase: 106320164, 106343142.
Phosphatidylcholine => 2-Acyl-sn-glycero-3-phosphocholine. Phosphatidylcholine + H2O <=> 2-Acyl-sn-glycero-3-phosphocholine + Fatty acid (R01316, EC 3.1.1.32). Catalysed by phospholipase A1: 106341347; phospholipase A1: 106292554, 106305812, 106305869.
sn-Glycero-3-phosphocholine => sn-Glycerol 3-phosphate + Choline. sn-Glycero-3-phosphocholine + H2O <=> Choline + sn-Glycerol 3-phosphate (R01030, EC 3.1.4.46). Catalysed by glycerophosphoryl diester phosphodiesterase: 106296510, 106297882, 106301127, 106318033; glycerophosphodiester phosphodiesterase: 106296872, 106316924, 106320208, 106325247, 106339398.
sn-Glycerol 3-phosphate <=> Glycerone phosphate. sn-Glycerol 3-phosphate + NAD+ <=> Glycerone phosphate + NADH + H+ (R00842, EC 1.1.1.8). Catalysed by glycerol-3-phosphate dehydrogenase (NAD+): 106294307, 106296579, 106328299, 106339578, 106342496, 106342898.
1-Acyl-sn-glycerol 3-phosphate => Phosphatidate. Phosphatidate + CoA <=> 1-Acyl-sn-glycerol 3-phosphate + Acyl-CoA (R02241, EC 2.3.1.51). Catalysed by 1-acyl-sn-glycerol-3-phosphate acyltransferase: 106301728; lysocardiolipin and lysophospholipid acyltransferase: 106300646, 106322546, 106343010, 106343096; lysophospholipid acyltransferase: 106320164, 106343142; lysophosphatidic acid acyltransferase / lysophosphatidylinositol acyltransferase: 106295839, 106296410, 106307353, 106328386; TAG lipase / steryl ester hydrolase / phospholipase A2 / LPA acyltransferase: 106299119, 106318006, 106320614, 106327147.
sn-Glycerol 3-phosphate <=> Glycerone phosphate. sn-Glycerol 3-phosphate + FAD <=> Glycerone phosphate + FADH2 (R00848, EC 1.1.5.3). Catalysed by glycerol-3-phosphate dehydrogenase: 106294690, 106299009, 106302706.
sn-Glycerol 3-phosphate => 1-Acyl-sn-glycerol 3-phosphate. sn-Glycerol 3-phosphate + Acyl-CoA <=> 1-Acyl-sn-glycerol 3-phosphate + CoA (R00851, EC 2.3.1.15). Catalysed by glycerol-3-phosphate O-acyltransferase: 106294462, 106307602, 106343336; glycerol-3-phosphate O-acyltransferase 3/4: 106318459, 106342268; glycerol-3-phosphate acyltransferase: 106293100, 106294683, 106294924, 106295238, 106311526, 106313268, 106316725, 106317070, 106329497, 106337253, 106342992, 106344119.
Acyl-CoA + sn-Glycerol 3-phosphate => 2-Acyl-sn-glycerol 3-phosphate. sn-Glycerol 3-phosphate + Acyl-CoA <=> 2-Acyl-sn-glycerol 3-phosphate + CoA (R06872, EC 2.3.1.198). Catalysed by glycerol-3-phosphate acyltransferase: 106293100, 106294683, 106294924, 106295238, 106311526, 106313268, 106316725, 106317070, 106329497, 106337253, 106342992, 106344119.
Phosphatidylserine => 2-Acyl-sn-glycero-3-phosphoserine. Phosphatidylserine + H2O <=> 2-Acyl-sn-glycero-3-phosphoserine + Fatty acid (R04034, EC 3.1.1.32). Catalysed by phospholipase A1: 106341347; phospholipase A1: 106292554, 106305812, 106305869.
2-Acyl-sn-glycero-3-phosphocholine => sn-Glycero-3-phosphocholine. 2-Acyl-sn-glycero-3-phosphocholine + H2O <=> sn-Glycero-3-phosphocholine + Fatty acid (R02747, EC 3.1.1.5). Catalysed by lysophospholipase II: 106298419, 106324814, 106325383, 106330482, 106331521, 106331538, 106332569, 106344078.
Phosphatidylethanolamine => Phosphatidate. Phosphatidylethanolamine + H2O <=> Ethanolamine + Phosphatidate (R02051, EC 3.1.4.4). Catalysed by phospholipase D1/2: 106294863, 106294909, 106295624, 106299943, 106300082, 106302179, 106306155, 106310131, 106316674, 106318460, 106322994, 106327129, 106330044, 106331273, 106331279, 106332309, 106335253, 106336076, 106336077; phospholipase D3/4: 106304967.
Phosphatidylethanolamine => Ethanolamine phosphate + 1,2-Diacyl-sn-glycerol. Phosphatidylethanolamine + H2O <=> 1,2-Diacyl-sn-glycerol + Ethanolamine phosphate (R02052, EC 3.1.4.3). Catalysed by phospholipase C: 106293041, 106295442, 106308215, 106315255, 106337025.
Ethanolamine phosphate => N-Methylethanolamine phosphate. S-Adenosyl-L-methionine + Ethanolamine phosphate <=> S-Adenosyl-L-homocysteine + N-Methylethanolamine phosphate (R02037, EC 2.1.1.103). Catalysed by phosphoethanolamine N-methyltransferase: 106296857, 106300935, 106343424.
N-Methylethanolamine phosphate => Phosphodimethylethanolamine. S-Adenosyl-L-methionine + N-Methylethanolamine phosphate <=> S-Adenosyl-L-homocysteine + Phosphodimethylethanolamine (R06868, EC 2.1.1.103). Catalysed by phosphoethanolamine N-methyltransferase: 106296857, 106300935, 106343424.
Phosphodimethylethanolamine => Choline phosphate. S-Adenosyl-L-methionine + Phosphodimethylethanolamine <=> S-Adenosyl-L-homocysteine + Choline phosphate (R06869, EC 2.1.1.103). Catalysed by phosphoethanolamine N-methyltransferase: 106296857, 106300935, 106343424.
Phosphatidylethanolamine => 1-Acyl-sn-glycero-3-phosphoethanolamine. Phosphatidylethanolamine + H2O <=> 1-Acyl-sn-glycero-3-phosphoethanolamine + Fatty acid (R02053, EC 3.1.1.4). Catalysed by secretory phospholipase A2: 106319652; TAG lipase / steryl ester hydrolase / phospholipase A2 / LPA acyltransferase: 106299119, 106318006, 106320614, 106327147.
sn-Glycero-3-phosphoethanolamine => Ethanolamine + sn-Glycerol 3-phosphate. sn-Glycero-3-phosphoethanolamine + H2O <=> Ethanolamine + sn-Glycerol 3-phosphate (R01470, EC 3.1.4.46). Catalysed by glycerophosphoryl diester phosphodiesterase: 106296510, 106297882, 106301127, 106318033; glycerophosphodiester phosphodiesterase: 106296872, 106316924, 106320208, 106325247, 106339398.
1-Acyl-sn-glycero-3-phosphoethanolamine => Phosphatidylethanolamine. Phosphatidylethanolamine + CoA <=> 1-Acyl-sn-glycero-3-phosphoethanolamine + Acyl-CoA (R04480, EC 2.3.1.23). Catalysed by lysophospholipid acyltransferase: 106320164, 106343142.
Phosphatidylethanolamine => 2-Acyl-sn-glycero-3-phosphoethanolamine. Phosphatidylethanolamine + H2O <=> 2-Acyl-sn-glycero-3-phosphoethanolamine + Fatty acid (R02054, EC 3.1.1.32). Catalysed by phospholipase A1: 106341347; phospholipase A1: 106292554, 106305812, 106305869.
2-Acyl-sn-glycero-3-phosphoethanolamine => sn-Glycero-3-phosphoethanolamine. 2-Acyl-sn-glycero-3-phosphoethanolamine + H2O <=> Fatty acid + sn-Glycero-3-phosphoethanolamine (R03417, EC 3.1.1.5). Catalysed by lysophospholipase II: 106298419, 106324814, 106325383, 106330482, 106331521, 106331538, 106332569, 106344078.
Phosphatidylethanolamine => Phosphatidylserine. Phosphatidylethanolamine + L-Serine <=> Phosphatidylserine + Ethanolamine (R07376, EC 2.7.8.29). Catalysed by phosphatidylserine synthase 2: 106292796, 106307944.
CDP-diacylglycerol => Phosphatidylglycerophosphate. CDP-diacylglycerol + sn-Glycerol 3-phosphate <=> CMP + Phosphatidylglycerophosphate (R01801, EC 2.7.8.5). Catalysed by CDP-diacylglycerol---glycerol-3-phosphate 3-phosphatidyltransferase: 106301031, 106307280, 106336190, 106339168, 106339495.
Phosphatidylglycerophosphate => Phosphatidylglycerol. Phosphatidylglycerophosphate + H2O <=> Phosphatidylglycerol + Orthophosphate (R02029, EC 3.1.3.27). Catalysed by phosphatidylglycerophosphatase: 106300891.
Phosphatidylglycerol => 1,2-Diacyl-sn-glycerol + 1,2-Diacyl-sn-glycerol. Phosphatidylglycerol + H2O <=> 1,2-Diacyl-sn-glycerol + sn-Glycerol 3-phosphate (R02027, EC 3.1.4.3). Catalysed by phospholipase C: 106293041, 106295442, 106308215, 106315255, 106337025.
CDP-diacylglycerol + Phosphatidylglycerol => Cardiolipin. Phosphatidylglycerol + CDP-diacylglycerol <=> Cardiolipin + CMP (R02030, EC 2.7.8.41). Catalysed by cardiolipin synthase (CMP-forming): 106319050.
Monolysocardiolipin => Cardiolipin. Acyl-CoA + Monolysocardiolipin <=> CoA + Cardiolipin (R09037, EC 2.3.1.-). Catalysed by monolysocardiolipin acyltransferase: 106300900, 106324253, 106325526, 106329374; lysocardiolipin and lysophospholipid acyltransferase: 106300646, 106322546, 106343010, 106343096.
CDP-diacylglycerol => 1-Phosphatidyl-D-myo-inositol. CDP-diacylglycerol + myo-Inositol <=> CMP + 1-Phosphatidyl-D-myo-inositol (R01802, EC 2.7.8.11). Catalysed by CDP-diacylglycerol--inositol 3-phosphatidyltransferase: 106298712, 106324976, 106328647.
1-Acylglycerophosphoinositol => 1-Phosphatidyl-D-myo-inositol. Acyl-CoA + 1-Acylglycerophosphoinositol <=> CoA + 1-Phosphatidyl-D-myo-inositol (R09034, EC 2.3.1.-). Catalysed by lysocardiolipin and lysophospholipid acyltransferase: 106300646, 106322546, 106343010, 106343096; lysophospholipid acyltransferase: 106320164, 106343142; lysophosphatidic acid acyltransferase / lysophosphatidylinositol acyltransferase: 106295839, 106296410, 106307353, 106328386.
1-Acyl-sn-glycero-3-phosphoserine => Phosphatidylserine. Acyl-CoA + 1-Acyl-sn-glycero-3-phosphoserine <=> CoA + Phosphatidylserine (R09035, EC 2.3.1.-). Catalysed by lysophospholipid acyltransferase: 106320164, 106343142.
1-Acyl-sn-glycero-3-phosphoglycerol => Phosphatidylglycerol. Acyl-CoA + 1-Acyl-sn-glycero-3-phosphoglycerol <=> CoA + Phosphatidylglycerol (R09036, EC 2.3.1.-). Catalysed by lysophosphatidylcholine acyltransferase / lyso-PAF acetyltransferase: 106299610, 106300358, 106328546, 106336844; lysocardiolipin and lysophospholipid acyltransferase: 106300646, 106322546, 106343010, 106343096; lysophospholipid acyltransferase: 106320164, 106343142.
L-Serine => Ethanolamine. L-Serine <=> Ethanolamine + CO2 (R12757, EC 4.1.1.-). Catalysed by serine decarboxylase: 106294944, 106312157, 106313467.

Modules complete in this genome:
Phosphatidylethanolamine (PE) biosynthesis, ethanolamine => PE (M00092)
